AGORA2 Acidobacterium ailaaui PMMR2: Tryptophan metabolism
Organism: Acidobacterium ailaaui PMMR2
11 reactions and 11 genes.

- 2 Acetyl-CoA <=> Acetoacetyl-CoA + CoA in the cytosol. Acetyl Coenzyme A C-Acetyltransferase (EC 2.3.1.9), encoded by (N655_RS0114460 or N655_RS0105885) or (N655_RS0105885 or N655_RS0114460).
- chorismate + L-glutamine => anthranilate + L-glutamate + H+ + Pyruvate in the cytosol. anthranilate synthase (EC 4.1.3.27), encoded by N655_RS0110565 and N655_RS0111610.
- anthranilate + 5-Phospho-alpha-D-ribose 1-diphosphate => Diphosphate + N-(5-Phospho-D-ribosyl)anthranilate in the cytosol. anthranilate phosphoribosyltransferase (EC 2.4.2.18), encoded by N655_RS16935.
- N-(5-Phospho-D-ribosyl)anthranilate <=> 1-(2-Carboxyphenylamino)-1-deoxy-D-ribulose 5-phosphate in the cytosol. phosphoribosylanthranilate isomerase (EC 5.3.1.24), encoded by N655_RS0103905.
- 1-(2-Carboxyphenylamino)-1-deoxy-D-ribulose 5-phosphate + H+ => C-(3-Indolyl)-glycerol 3-phosphate + CO2 + H2O in the cytosol. indole-3-glycerol-phosphate synthase (EC 4.1.1.48), encoded by N655_RS0103900.
- C-(3-Indolyl)-glycerol 3-phosphate + L-serine => Glyceraldehyde 3-phosphate + H2O + L-tryptophan in the cytosol. tryptophan synthase (indoleglycerol phosphate) (EC 4.2.1.20), encoded by N655_RS0103915 and N655_RS0103910.
- C-(3-Indolyl)-glycerol 3-phosphate <=> Glyceraldehyde 3-phosphate + Indole in the cytosol. (1S,2R)-1-C-(indol-3-yl)glycerol 3-phosphate (EC 4.2.1.20), encoded by N655_RS0103910 and N655_RS0103915.
- Indole + L-serine => H2O + L-tryptophan in the cytosol. tryptophan synthase (indole) (EC 4.2.1.122, 4.2.1.20), encoded by N655_RS0103915 and N655_RS0103910.
- H+ + L-tryptophan => CO2 + Tryptamine in the cytosol. L-Tryptophan Decarboxy-Lyase (EC 4.1.1.28), encoded by N655_RS0111125.
- O2 + L-tryptophan => N-formyl-L-kynurenine in the cytosol. L-Tryptophan:Oxygen 2, 3-Oxidoreductase (Decyclizing) (EC 1.13.11.11, 1.13.11.52), encoded by N655_RS0102620.
- chorismate + Ammonium => anthranilate + H2O + H+ + Pyruvate in the cytosol. anthranilate synthase 2 (EC 4.1.3.27), encoded by N655_RS0111610 and N655_RS0110565.

Genes: N655_RS0114460, N655_RS0105885, N655_RS16935, N655_RS0110565, N655_RS0111610, N655_RS0103900, N655_RS0111125, N655_RS0103905, N655_RS0102620, N655_RS0103915, N655_RS0103910